Fatty acid biosynthesis in Candida albicans WO-1

Class: Lipid metabolism. Proteins placed by automatic annotation (unreviewed entries).

Member: very-long-chain (3R)-3-hydroxyacyl-CoA dehydratase (EC 4.2.1.134). Genes: CAWG_01846 (C4YLX4), CAWG_05638 (C4YTZ0), CAWG_05639 (C4YTZ1)
  a very-long-chain (3R)-3-hydroxyacyl-CoA = a very-long-chain (2E)-enoyl-CoA + H2O [RHEA:45812]
Member: very-long-chain 3-oxoacyl-CoA reductase (EC 1.1.1.330). Genes: orf19.11340 (C4YM47)
  a very-long-chain (3R)-3-hydroxyacyl-CoA + NADP(+) = a very-long-chain 3-oxoacyl-CoA + NADPH + H(+) [RHEA:48680]
